TRNA-queuosine biosynthesis in Pseudomonas meliae

Class: tRNA modification. Proteins placed by automatic annotation (unreviewed entries).

Member: preQ1 synthase (EC 1.7.1.13). Genes: queF (ALO64_03697, A0A0P9V5S7)
  7-aminomethyl-7-carbaguanine + 2 NADP(+) = 7-cyano-7-carbaguanine + 2 NADPH + 3 H(+) [RHEA:13409]
Member: tRNA-guanosine(34) preQ1 transglycosylase (EC 2.4.2.29). Genes: tgt (ALO64_01377, A0A0P9UGL8)
  7-aminomethyl-7-carbaguanine + guanosine(34) in tRNA = 7-aminomethyl-7-carbaguanosine(34) in tRNA + guanine [RHEA:24104]
Member: S-adenosylmethionine:tRNA ribosyltransferase-isomerase (EC 2.4.99.17). Genes: queA (ALO64_01376, A0A0P9U7F3)
  7-aminomethyl-7-carbaguanosine(34) in tRNA + S-adenosyl-L-methionine = epoxyqueuosine(34) in tRNA + adenine + L-methionine + 2 H(+) [RHEA:32155]
Member: epoxyqueuosine reductase (EC 1.17.99.6). Genes: queG (ALO64_02950, A0A0P9VWN7)
  epoxyqueuosine(34) in tRNA + AH2 = queuosine(34) in tRNA + A + H2O [RHEA:32159]
